O-Antigen nucleotide sugar biosynthesis - Shewanella frigidimarina
KEGG pathway sfr00541
Organism: Shewanella frigidimarina (Prokaryotes > Bacteria > other Gammaproteobacteria > Shewanella)
Genes are placed on KEGG's reference pathway by orthology. The organism may not use every step.
Class: Metabolism > Glycan biosynthesis and metabolism

dTDP-L-Rha biosynthesis, Glc-1P => dTDP-L-Rha (module M00793, complete in this genome):
Step 1: D-Glucose 1-phosphate => dTDP-glucose. dTTP + D-Glucose 1-phosphate <=> Diphosphate + dTDP-glucose (R02328, EC 2.7.7.24). Catalysed by glucose-1-phosphate thymidylyltransferase: Sfri_2758, Sfri_2829.
Step 2: dTDP-glucose => dTDP-4-oxo-6-deoxy-D-glucose. dTDP-glucose <=> dTDP-4-oxo-6-deoxy-D-glucose + H2O (R06513, EC 4.2.1.46). Catalysed by dTDP-glucose 4,6-dehydratase: Sfri_2760, Sfri_2830.
Step 3: dTDP-4-oxo-6-deoxy-D-glucose <=> dTDP-4-dehydro-beta-L-rhamnose (R06514, EC 5.1.3.13). Catalysed by dTDP-4-dehydrorhamnose 3,5-epimerase: Sfri_2759, Sfri_2827.
Step 4: dTDP-4-dehydro-beta-L-rhamnose => dTDP-L-rhamnose. dTDP-L-rhamnose + NADP+ <=> dTDP-4-dehydro-beta-L-rhamnose + NADPH + H+ (R02777, EC 1.1.1.133). Catalysed by dTDP-4-dehydrorhamnose reductase: Sfri_2761, Sfri_2828.

Further reactions:
UDP-glucose => UDP-glucuronate. UDP-glucose + H2O + 2 NAD+ <=> UDP-glucuronate + 2 NADH + 2 H+ (R00286, EC 1.1.1.22). Catalysed by UDPglucose 6-dehydrogenase: Sfri_1373.
D-Glucose 1-phosphate <=> UDP-glucose. UTP + D-Glucose 1-phosphate <=> Diphosphate + UDP-glucose (R00289, EC 2.7.7.9). Catalysed by UTP--glucose-1-phosphate uridylyltransferase: Sfri_1389, Sfri_2823.
N-Acetyl-alpha-D-glucosamine 1-phosphate => UDP-N-acetyl-alpha-D-glucosamine. UTP + N-Acetyl-alpha-D-glucosamine 1-phosphate <=> Diphosphate + UDP-N-acetyl-alpha-D-glucosamine (R00416, EC 2.7.7.23). Catalysed by bifunctional UDP-N-acetylglucosamine pyrophosphorylase / glucosamine-1-phosphate N-acetyltransferase: Sfri_4043.

Other genes on the map:
Sfri_1327: UDP-galactose 4-epimerase [K01784; EC 5.1.3.2]
Sfri_1374: NAD-dependent epimerase/dehydratase [K08679; EC 5.1.3.6]
Sfri_2159: phosphoglucomutase/phosphomannomutase alpha/beta/alpha domain I [K01840; EC 5.4.2.8]

Modules complete in this genome:
CMP-KDO biosynthesis, ribulose-5P => CMP-KDO (M00063)
ADP-LDmanHep biosynthesis, sedoheptulose-7P => ADP-LDmanHep (M00064)
dTDP-L-Rha biosynthesis, Glc-1P => dTDP-L-Rha (M00793)
